Retinol metabolism in Haemonchus contortus
Subsystem of L4mf_union_c (haecon-GEM), a genome-scale metabolic model of Haemonchus contortus. It holds 40 reactions and 18 genes.

reaction | equation | compartment | EC | gene rule | PMID
retinol:NAD+ oxidoreductase | NAD+ + retinol → H+ + NADH + retinal | endoplasmic reticulum | 1.1.1.1, 1.1.1.105 | V3C99_004111 or V3C99_015227 or V3C99_015840 or V3C99_016776 or V3C99_016856 | -
MAR06649 | H+ + NADPH + O2 + retinal → 4-OH-retinal + H2O + NADP+ | endoplasmic reticulum | 1.14.14.1 | - | -
MAR06657 | H+ + NADPH + O2 + retinoate → 18-hydroxy-all-trans-retinoate + H2O + NADP+ | cytosol | 1.14.14.1 | V3C99_014759 or V3C99_014761 or V3C99_015041 or V3C99_015153 | -
MAR06658 | H+ + NADPH + O2 + retinoate → 18-hydroxy-all-trans-retinoate + H2O + NADP+ | endoplasmic reticulum | 1.14.14.1 | V3C99_014759 or V3C99_014761 or V3C99_015041 or V3C99_015153 | -
MAR06660 | retinoate → 9-cis-retinoate | endoplasmic reticulum | - | - | -
MAR06652 | 9-cis-retinoate + 2 H+ + NADH → 9-cis-retinal + H2O + NAD+ | endoplasmic reticulum | 1.2.1.36 | V3C99_013685 or V3C99_013686 | -
MAR06654 | 9-cis-retinal + H+ + NADPH + O2 → H2O + NADP+ + 4-OH-9-cis-retinal | endoplasmic reticulum | 1.14.14.1 | - | -
MAR06656 | H+ + NADPH + O2 + 4-OH-9-cis-retinal → 4-oxo-9-cis-retinal + 2 H2O + NADP+ | endoplasmic reticulum | 1.14.14.1 | - | -
MAR06665 | 9-cis-retinoate + NADPH + O2 → 4-oxo-9-cis-retinoate + H+ + H2O + NADP+ | endoplasmic reticulum | 1.14.-.- | - | -
MAR06669 | 4-oxo-9-cis-retinoate + UDP-glucuronate → 4-oxo-9-cis-retinoyl-beta-glucuronide + UDP | endoplasmic reticulum | 2.4.1.17 | V3C99_007209 or V3C99_007211 or V3C99_007213 or V3C99_007214 or V3C99_007216 or V3C99_007540 | -
MAR06674 | 2 H+ + NADH + retinoate → 13-cis-retinal + H2O + NAD+ | endoplasmic reticulum | 1.2.1.36 | V3C99_013685 or V3C99_013686 | -
MAR06678 | 13-cis-retinal + H+ + NADPH + O2 → 4-OH-13-cis-retinal + H2O + NADP+ | endoplasmic reticulum | 1.14.-.- | - | -
MAR06673 | 13-cis-retinal → retinal | endoplasmic reticulum | - | - | -
MAR06675 | 13-cis-retinoate + 2 H+ + NADH → 13-cis-retinal + H2O + NAD+ | cytosol | 1.2.1.36 | V3C99_013685 or V3C99_013686 | -
MAR06672 | 13-cis-retinal → retinal | cytosol | - | - | -
MAR06690 | PE-LD pool + retinal → APE + H+ + H2O | cytosol | - | - | -
MAR06691 | APE + H+ + retinal → A2PE-H2 + H2O | cytosol | - | - | -
MAR06692 | A2PE-H2 + FAD → A2PE + FADH2 | cytosol | - | - | -
MAR06693 | A2PE + H2O → H+ + N-retinylidene-N-retinylethanolamine + phosphatidate-LD-PE pool | cytosol | - | - | -
MAR08702 | retinal → 9-cis-retinal | cytosol | - | - | -
9-cis-retinol:NAD+ oxidoreductase | 9-cis-retinal + H+ + NADH → 9-cis-retinol + NAD+ | cytosol | 1.1.1.105 | V3C99_004111 or V3C99_007878 or V3C99_015227 or V3C99_015840 or V3C99_016856 | -
all-trans-Retinal 11-cis-trans-isomerase | retinal → 11-cis-retinal | cytosol | - | - | -
11-cis-retinol:NAD+ oxidoreductase | 11-cis-retinal + H+ + NADH ⇌ 11-cis-retinol + NAD+ | cytosol | 1.1.1.105 | V3C99_004111 or V3C99_007878 or V3C99_015840 or V3C99_016856 | -
11-cis-retinol: NADP+ oxidoreductase | 11-cis-retinal + H+ + NADPH ⇌ 11-cis-retinol + NADP+ | cytosol | 1.1.1.105 | V3C99_004111 or V3C99_007878 or V3C99_015840 or V3C99_016856 | -
all-trans-Retinol 11-cis-trans-isomerase | 11-cis-retinol → retinol | cytosol | - | - | -
MAR06634 | NADPH + O2 + retinol → 4-oxoretinol + H+ + H2O + NADP+ | cytosol | 1.14.-.- | - | -
MAR06641 | H+ + NADPH + O2 + retinol → 4-hydroxyvitamin A1 + H2O + NADP+ | cytosol | 1.14.-.- | - | -
MAR06677 | 13-cis-retinal + H+ + NADPH + O2 → 4-OH-13-cis-retinal + H2O + NADP+ | cytosol | 1.14.-.- | - | -
MAR06642 | H+ + NADPH + O2 + retinol → 4-hydroxyvitamin A1 + H2O + NADP+ | endoplasmic reticulum | 1.14.-.- | - | -
MAR06655 | 4-OH-9-cis-retinal + H+ + NADPH + O2 → 4-oxo-9-cis-retinal + 2 H2O + NADP+ | cytosol | 1.14.14.1 | - | -
MAR06664 | 9-cis-retinoate + NADPH + O2 → 4-oxo-9-cis-retinoate + H+ + H2O + NADP+ | cytosol | 1.14.-.- | - | -
MAR06668 | 4-oxo-9-cis-retinoate + UDP-glucuronate → 4-oxo-9-cis-retinoyl-beta-glucuronide + UDP | cytosol | 2.4.1.17 | V3C99_007209 or V3C99_007211 or V3C99_007213 or V3C99_007214 or V3C99_007216 or V3C99_007540 | -
MAR06682 | 13-cis-retinoate + H+ + NADPH + O2 → 4-oxo-13-cis-retinoate + H2O + NADP+ | endoplasmic reticulum | 1.14.-.- | - | -
MAR06687 | 13-cis-retinoate + H+ + NADPH + O2 → 5,8-epoxy-13-cis-retinoate + H2O + NADP+ | cytosol | 1.14.-.- | - | -
MAR06700 | H+ + NADPH + O2 + retinoate → 4-hydroxy-all-trans-retinoate + H2O + NADP+ | cytosol | 1.14.-.- | - | -
MAR06702 | 4-hydroxy-all-trans-retinoate + H+ + NADPH + O2 → 4-oxo-all-trans-retinoate + 2 H2O + NADP+ | cytosol | 1.14.-.- | - | -
MAR06701 | H+ + NADPH + O2 + retinoate → 4-hydroxy-all-trans-retinoate + H2O + NADP+ | endoplasmic reticulum | 1.14.-.- | - | -
MAR06703 | 4-hydroxy-all-trans-retinoate + H+ + NADPH + O2 → 4-oxo-all-trans-retinoate + 2 H2O + NADP+ | endoplasmic reticulum | 1.14.-.- | - | -
MAR08698 | 2 H+ + NADPH + retinoate → H2O + NADP+ + retinal | cytosol | - | - | -
MAR08699 | 13-cis-retinoate + 2 H+ + NADPH → 13-cis-retinal + H2O + NADP+ | cytosol | - | - | -

Genes: V3C99_004111, V3C99_015227, V3C99_015840, V3C99_016776, V3C99_016856, V3C99_007878, V3C99_013685, V3C99_013686, V3C99_014759, V3C99_014761, V3C99_015041, V3C99_015153, V3C99_007209, V3C99_007211, V3C99_007213, V3C99_007214, V3C99_007216, V3C99_007540